Motor proteins - Otolemur garnettii (small-eared galago)
KEGG pathway oga04814
Organism: Otolemur garnettii (small-eared galago) (Eukaryotes > Animals > Mammals > Primates)
Derived from the reference map by orthology, which does not show that the pathway is active here.
Class: Cellular Processes > Cell motility

[Genes]
* DCTN1 (100943153): dynactin subunit 1 isoform X2 [K04648]
* ACTG1 (100953854): actin, cytoplasmic 2 [K05692]
* ACTB (100960800): actin, cytoplasmic 1 [K05692]
* 100966429: actin, cytoplasmic 1-like [K05692]
* MYL1 (100958348): myosin light chain 1/3, skeletal muscle isoform isoform X1 [K05738]
* TNNC1 (100948089): troponin C, slow skeletal and cardiac muscles [K05865]
* TUBAL3 (100941549): tubulin alpha chain-like 3 [K07374]
* TUBA4A (100942888): tubulin alpha-4A chain isoform X1 [K07374]
* 100946318: tubulin alpha-1A chain [K07374]
* 100947302: tubulin alpha-1B chain-like [K07374]
* 100954785: tubulin alpha-3 chain-like [K07374]
* 100963795: tubulin alpha-3 chain-like [K07374]
* 100963937: LOW QUALITY PROTEIN: tubulin alpha chain-like [K07374]
* TUBA8 (100967214): tubulin alpha-8 chain [K07374]
* TUBB1 (100941657): tubulin beta-1 chain isoform X2 [K07375]
* TUBB4A (100944974): tubulin beta-4A chain isoform X10 [K07375]
* 100945316: tubulin beta-3 chain [K07375]
* TUBB2B (100946820): tubulin beta-2B chain [K07375]
* 100950590: tubulin beta chain-like [K07375]
* TUBB (100951977): tubulin beta chain [K07375]
* TUBB6 (100964834): tubulin beta-6 chain [K07375]
* TUBB4B (105887445): tubulin beta-4B chain [K07375]
* MYO3A (100958049): myosin-IIIa [K08834; EC 2.7.11.1]
* MYO3B (100964311): myosin-IIIb [K08834; EC 2.7.11.1]
* 100941107: tropomyosin alpha-3 chain isoform X1 [K09290]
* TPM3 (100966951): tropomyosin alpha-3 chain [K09290]
* MYL2 (100954524): myosin regulatory light chain 2, ventricular/cardiac muscle isoform [K10351]
* MYH14 (100942664): myosin-14 isoform X2 [K10352]
* MYH10 (100952189): myosin-10 isoform X2 [K10352]
* MYH11 (100959225): myosin-11 isoform X2 [K10352]
* MYH9 (100963041): myosin-9 [K10352]
* ACTA1 (100955023): actin, alpha skeletal muscle isoform X1 [K10354]
* MYO1F (100943253): unconventional myosin-If isoform X1 [K10356]
* MYO1A (100945048): unconventional myosin-Ia [K10356]
* MYO1D (100950851): unconventional myosin-Id [K10356]
* MYO1B (100957385): unconventional myosin-Ib isoform X1 [K10356]
* MYO1C (100958113): unconventional myosin-Ic isoform X1 [K10356]
* MYO1G (100960932): unconventional myosin-Ig [K10356]
* MYO1E (100964426): unconventional myosin-Ie isoform X1 [K10356]
* MYO1H (100964990): unconventional myosin-Ih [K10356]
* MYO5B (100940896): unconventional myosin-Vb [K10357]
* MYO5A (100941942): unconventional myosin-Va isoform X2 [K10357]
* MYO5C (100954782): unconventional myosin-Vc [K10357]
* MYO6 (100955895): unconventional myosin-VI isoform X4 [K10358]
* MYO7A (100950956): unconventional myosin-VIIa [K10359]
* MYO9A (100943825): unconventional myosin-IXa isoform X1 [K10360]
* MYO9B (100949485): unconventional myosin-IXb isoform X7 [K10360]
* MYO15B (100953648): myosin XVB [K10361]
* MYO15A (100967199): unconventional myosin-XV [K10361]
* MYO18A (100945495): unconventional myosin-XVIIIa isoform X2 [K10362]
* MYO18B (100966671): unconventional myosin-XVIIIb isoform X1 [K10362]
* CAPZA3 (100943209): F-actin-capping protein subunit alpha-3 [K10364]
* CAPZA2 (100947660): F-actin-capping protein subunit alpha-2 [K10364]
* CAPZA1 (100960292): F-actin-capping protein subunit alpha-1 [K10364]
* CAPZB (100955092): F-actin-capping protein subunit beta [K10365]
* TNNI1 (100965732): troponin I, slow skeletal muscle [K10371]
* TNNT1 (100962448): troponin T, slow skeletal muscle [K10372]
* TPM1 (100942147): tropomyosin alpha-1 chain isoform X4 [K10373]
* TPM2 (100946987): tropomyosin beta chain isoform X2 [K10374]
* TPM4 (100943790): tropomyosin alpha-4 chain isoform X2 [K10375]
* 100954491: tubulin gamma-2 chain [K10389]
* 100954994: tubulin gamma-1 chain [K10389]
* TUBD1 (100945490): tubulin delta chain isoform X1 [K10390]
* TUBE1 (100955907): tubulin epsilon chain [K10391]
* KIF1B (100954626): kinesin-like protein KIF1B isoform X2 [K10392]
* KIF1A (100955370): kinesin-like protein KIF1A [K10392]
* KIF1C (100962879): kinesin-like protein KIF1C isoform X1 [K10392]
* KIF2A (100942246): kinesin-like protein KIF2A [K10393]
* KIF2C (100942564): kinesin-like protein KIF2C [K10393]
* KIF24 (100959912): kinesin-like protein KIF24 [K10393]
* KIF2B (100960211): kinesin-like protein KIF2B [K10393]
* 105888425: LOW QUALITY PROTEIN: kinesin-like protein KIF2A [K10393]
* KIF3A (100953501): kinesin-like protein KIF3A [K10394]
* KIF4A (100955500): chromosome-associated kinesin KIF4A [K10395]
* KIF5C (100946006): kinesin heavy chain isoform X1 [K10396; EC 5.6.1.3]
* KIF5A (100946935): kinesin heavy chain [K10396; EC 5.6.1.3]
* KIF5B (100957718): kinesin-1 heavy chain [K10396; EC 5.6.1.3]
* KIF9 (100956932): kinesin-like protein KIF9 [K10397]
* KIF6 (100965185): kinesin-like protein KIF6 [K10397]
* KIF11 (100962324): kinesin-like protein KIF11 [K10398]
* KIF12 (100958675): kinesin-like protein KIF12 [K10399]
* KIF15 (100944108): LOW QUALITY PROTEIN: kinesin-like protein KIF15 [K10400]
* KIF18A (100959478): kinesin-like protein KIF18A [K10401]
* KIF20A (100963661): kinesin-like protein KIF20A [K10402]
* KIF20B (100964204): kinesin-like protein KIF20B isoform X1 [K10402]
* KIF22 (100961127): kinesin-like protein KIF22 [K10403]
* KIF26A (100952195): kinesin-like protein KIF26A [K10404]
* KIF26B (100952341): kinesin-like protein KIF26B [K10404]
* KIFC1 (100941969): kinesin-like protein KIFC1 [K10405; EC 5.6.1.4]
* KIFC2 (100947742): kinesin-like protein KIFC2 isoform X1 [K10406]
* KIFC3 (100949463): kinesin-like protein KIFC3 isoform X1 [K10406]
* KLC2 (100953912): kinesin light chain 2 isoform X2 [K10407]
* KLC1 (100954622): kinesin light chain 1 isoform X9 [K10407]
* KLC4 (100958066): kinesin light chain 4 [K10407]
* KLC3 (100963982): kinesin light chain 3 [K10407]
* DNAH6 (100941808): dynein heavy chain 6, axonemal [K10408]
* DNAH14 (100942701): dynein heavy chain 14, axonemal [K10408]
* DNAH10 (100943357): dynein heavy chain 10, axonemal [K10408]
* DNAH9 (100946732): dynein heavy chain 9, axonemal [K10408]
* DNAH17 (100947321): dynein heavy chain 17, axonemal [K10408]
* DNAH5 (100948511): LOW QUALITY PROTEIN: dynein heavy chain 5, axonemal [K10408]
* DNAH8 (100950520): dynein heavy chain 8, axonemal [K10408]
* DNAH3 (100951557): dynein heavy chain 3, axonemal [K10408]
* DNAH2 (100957326): dynein heavy chain 2, axonemal [K10408]
* DNAH1 (100962051): dynein heavy chain 1, axonemal [K10408]
* DNAH7 (100963324): dynein heavy chain 7, axonemal [K10408]
* DNAH11 (100963612): dynein heavy chain 11, axonemal [K10408]
* DNAI1 (100958127): dynein intermediate chain 1, axonemal isoform X1 [K10409]
* DNALI1 (100946295): LOW QUALITY PROTEIN: axonemal dynein light intermediate polypeptide 1 [K10410]
* DNAL1 (100947646): dynein light chain 1, axonemal [K10411]
* DNAL4 (100944575): dynein light chain 4, axonemal [K10412]
* DYNC1H1 (100945618): cytoplasmic dynein 1 heavy chain 1 [K10413]
* DYNC2H1 (100952971): cytoplasmic dynein 2 heavy chain 1 [K10414]
* DYNC1I1 (100959383): cytoplasmic dynein 1 intermediate chain 1 isoform X2 [K10415]
* DYNC1I2 (100959390): cytoplasmic dynein 1 intermediate chain 2 [K10415]
* DYNC1LI1 (100950150): cytoplasmic dynein 1 light intermediate chain 1 [K10416]
* DYNC1LI2 (100956743): cytoplasmic dynein 1 light intermediate chain 2 [K10416]
* DYNLL2 (100961126): dynein light chain 2, cytoplasmic [K10418]
* DYNLL1 (100966358): dynein light chain 1, cytoplasmic [K10418]
* DYNLRB1 (100957207): dynein light chain roadblock-type 1 [K10419]
* DYNLRB2 (100961544): dynein light chain roadblock-type 2 [K10419]
* DYNLT3 (100952038): dynein light chain Tctex-type 3 [K10420]
* DYNLT1 (100955872): dynein light chain Tctex-type 1 isoform X1 [K10420]
* DCTN2 (100955547): dynactin subunit 2 isoform X2 [K10424]
* DCTN3 (100954868): dynactin subunit 3 isoform X1 [K10425]
* DCTN4 (100967029): dynactin subunit 4 [K10426]
* DCTN5 (100942632): dynactin subunit 5 [K10427]
* DCTN6 (100942734): dynactin subunit 6 [K10428]
* CENPE (100962904): LOW QUALITY PROTEIN: centromere-associated protein E [K11498]
* TNNC2 (100965293): troponin C, skeletal muscle [K12042]
* TNNI2 (100948235): troponin I, fast skeletal muscle [K12043]
* TNNI3 (100941332): troponin I, cardiac muscle isoform X1 [K12044]
* TNNT2 (100966050): troponin T, cardiac muscle [K12045]
* TNNT3 (100959369): troponin T, fast skeletal muscle isoform X2 [K12046]
* ACTA2 (100962009): actin, aortic smooth muscle [K12313]
* ACTC1 (100943877): actin, alpha cardiac muscle 1 isoform X1 [K12314]
* ACTG2 (100946523): actin, gamma-enteric smooth muscle [K12315]
* MYO10 (100961850): unconventional myosin-X isoform X2 [K12559]
* MYL3 (100955666): myosin light chain 3 [K12749]
* MYL4 (100949754): myosin light chain 4 [K12750]
* MYL6 (100940399): myosin light polypeptide 6 isoform X1 [K12751]
* 100947454: myosin light polypeptide 6-like [K12751]
* MYL6B (100966777): myosin light chain 6B isoform X1 [K12751]
* MYL5 (105888131): myosin light chain 5 [K12753]
* MYL7 (100954531): myosin regulatory light chain 2, atrial isoform isoform X1 [K12754]
* MYL9 (100940607): myosin regulatory light polypeptide 9 [K12755]
* MYL10 (100957861): myosin regulatory light chain 10 [K12756]
* 100948059: myosin regulatory light chain 12B [K12757]
* 100948786: myosin regulatory light polypeptide 9-like [K12757]
* 100962371: myosin regulatory light polypeptide 9-like isoform X1 [K12757]
* MYL11 (100965853): myosin regulatory light chain 2, skeletal muscle isoform [K12758]
* STARD9 (100966989): StAR-related lipid transfer protein 9 [K16491]
* HOOK3 (100949798): protein Hook homolog 3 isoform X2 [K16536]
* ACTR1B (100956954): beta-centractin [K16575]
* ACTR1A (100961301): alpha-centractin isoform X1 [K16575]
* ACTR10 (100960606): actin-related protein 10 [K16576]
* BICDL1 (100943140): BICD family-like cargo adapter [K16756]
* BICDL2 (100965625): BICD family-like cargo adapter [K16756]
* KIF23 (100960856): kinesin-like protein KIF23 [K17387]
* MYO16 (100951612): unconventional myosin-XVI [K17481]
* 100956445: myosin-7 [K17751]
* KIF13B (100953887): kinesin-like protein KIF13B [K17914]
* KIF13A (100966767): kinesin-like protein KIF13A [K17914]
* KIF14 (100963627): kinesin-like protein KIF14 [K17915]
* KIF16B (100944048): kinesin-like protein KIF16B isoform X1 [K17916]
* KIF25 (100961229): kinesin-like protein KIF25 [K18627]
* KIF7 (100956697): kinesin-like protein KIF7 [K18806]
* KIF3B (100948296): kinesin-like protein KIF3B [K20196]
* KIF3C (100945882): kinesin-like protein KIF3C [K20197]
* KIF17 (100952254): kinesin-like protein KIF17 [K20198]
* MYO7B (100955081): unconventional myosin-VIIb [K21868]
* KIF21A (100954627): kinesin-like protein KIF21A isoform X1 [K24185]
* KIF21B (100962992): kinesin-like protein KIF21B [K24185]
* KIF27 (100954353): kinesin-like protein KIF27 [K24186]
* MYH3 (100952936): myosin-3 [K24220]
* MYH1 (100953252): myosin-1 [K24220]
* MYH4 (100953557): myosin-4 [K24220]
* MYH8 (100953876): myosin-8 isoform X1 [K24220]
* MYH7B (100959015): myosin-7B [K24220]
* MYH2 (105887101): myosin-2-like [K24220]
* MYH13 (105887102): myosin-13 [K24220]
* DNAI3 (100955614): WD repeat-containing protein 63 [K24722]
* DNAI4 (100966634): WD repeat-containing protein 78 [K24723]
* KIFAP3 (100950694): kinesin-associated protein 3 [K25388]
* DYNLT2 (100943148): tctex1 domain-containing protein 3 [K25419]
* DYNLT4 (100954055): tctex1 domain-containing protein 4 [K25420]
* DYNLT5 (100953214): tctex1 domain-containing protein 1 [K25421]
* MYO19 (100940849): unconventional myosin-XIX [K25838]
* KIF18B (100949112): kinesin-like protein KIF18B [K26156]
* 100957642: kinesin-like protein KIF19 [K26157]
* KIF19 (100960565): kinesin-like protein KIF19 [K26157]
